# Inositol phosphate metabolism - Nocardia gipuzkoensis
KEGG pathway ngp00562
Organism: Nocardia gipuzkoensis (Prokaryotes > Bacteria > Actinomycetota > Nocardia)
Projected from a reference pathway through KEGG orthologs, so not all of it need apply to this organism.
Only part of this genome's gene assignments is listed here.
Class: Metabolism > Carbohydrate metabolism

[Reactions]
- 1D-myo-Inositol 3-phosphate => myo-Inositol. 1D-myo-Inositol 3-phosphate + H2O <=> myo-Inositol + Orthophosphate (R01187, EC 3.1.3.25). Catalysed by myo-inositol-1(or 4)-monophosphatase: LTT66_01895, LTT66_09750, LTT66_24725.
- Inositol 1-phosphate => myo-Inositol. Inositol 1-phosphate + H2O <=> myo-Inositol + Orthophosphate (R01185, EC 3.1.3.25). Catalysed by myo-inositol-1(or 4)-monophosphatase: LTT66_01895, LTT66_09750, LTT66_24725.
- myo-Inositol <=> 2,4,6/3,5-Pentahydroxycyclohexanone. myo-Inositol + NAD+ <=> 2,4,6/3,5-Pentahydroxycyclohexanone + NADH + H+ (R01183, EC 1.1.1.18). Catalysed by myo-inositol 2-dehydrogenase / D-chiro-inositol 1-dehydrogenase: LTT66_22755.
- 2,4,6/3,5-Pentahydroxycyclohexanone <=> 3D-3,5/4-Trihydroxycyclohexane-1,2-dione. 2,4,6/3,5-Pentahydroxycyclohexanone <=> 3D-3,5/4-Trihydroxycyclohexane-1,2-dione + H2O (R02782, EC 4.2.1.44). Catalysed by inosose dehydratase: LTT66_22765.
- 3D-3,5/4-Trihydroxycyclohexane-1,2-dione => 5-Deoxy-D-glucuronate. 3D-3,5/4-Trihydroxycyclohexane-1,2-dione + H2O <=> 5-Deoxy-D-glucuronate (R08603, EC 3.7.1.22). Catalysed by 3D-(3,5/4)-trihydroxycyclohexane-1,2-dione acylhydrolase (decyclizing): iolD (LTT66_22800).
- 5-Deoxy-D-glucuronate <=> 2-Deoxy-5-keto-D-gluconic acid (R08503, EC 5.3.1.30). Catalysed by 5-deoxy-glucuronate isomerase: iolB (LTT66_22795).
- 2-Deoxy-5-keto-D-gluconic acid => 2-Deoxy-5-keto-D-gluconic acid 6-phosphate. 2-Deoxy-5-keto-D-gluconic acid + ATP <=> 2-Deoxy-5-keto-D-gluconic acid 6-phosphate + ADP (R05661, EC 2.7.1.92). Catalysed by 5-dehydro-2-deoxygluconokinase: iolC (LTT66_22785).
- 3-Oxopropanoate => Acetyl-CoA. 3-Oxopropanoate + CoA + NAD+ <=> Acetyl-CoA + CO2 + NADH + H+ (R00705, EC 1.2.1.18, 1.2.1.27). Catalysed by malonate-semialdehyde dehydrogenase (acetylating) / methylmalonate-semialdehyde dehydrogenase: LTT66_06265, LTT66_23755.
- 3-Oxopropanoate => Acetyl-CoA. 3-Oxopropanoate + CoA + NADP+ <=> Acetyl-CoA + CO2 + NADPH + H+ (R00706, EC 1.2.1.18). Catalysed by malonate-semialdehyde dehydrogenase (acetylating) / methylmalonate-semialdehyde dehydrogenase: LTT66_06265, LTT66_23755.
- Glycerone phosphate => D-Glyceraldehyde 3-phosphate. D-Glyceraldehyde 3-phosphate <=> Glycerone phosphate (R01015, EC 5.3.1.1). Catalysed by triosephosphate isomerase (TIM): tpiA (LTT66_25890).
- myo-Inositol 4-phosphate => myo-Inositol. myo-Inositol 4-phosphate + H2O <=> myo-Inositol + Orthophosphate (R01186, EC 3.1.3.25). Catalysed by myo-inositol-1(or 4)-monophosphatase: LTT66_01895, LTT66_09750, LTT66_24725.
- D-Glucose 6-phosphate <=> 1D-myo-Inositol 3-phosphate (R07324, EC 5.5.1.4). Catalysed by myo-inositol-1-phosphate synthase: LTT66_11130.
- 1D-chiro-Inositol <=> 1-Keto-D-chiro-inositol. 1D-chiro-Inositol + NAD+ <=> 1-Keto-D-chiro-inositol + NADH + H+ (R09951, EC 1.1.1.369). Catalysed by myo-inositol 2-dehydrogenase / D-chiro-inositol 1-dehydrogenase: LTT66_22755.
